RNA biosynthesis > RNA polymerase II-dependent transcription > transcription co-activation > TAF module shared with SAGA/TFIId complexes > component TAF10
Salvia bowleyana, MapMan bin assignment (PLAZA 5.0)

Identifier: 15.3.4.1.4
Parent bin: RNA biosynthesis > RNA polymerase II-dependent transcription > transcription co-activation > TAF module shared with SAGA/TFIId complexes

Genes assigned to this bin (1):
- SalBow4G2991
